Organism: Xylaria flabelliformis. Proteins placed by automatic annotation (unreviewed entries).

Sub-pathway: phosphatidylethanolamine from CDP-diacylglycerol
Step 1 of 2: CDP-diacylglycerol--serine O-phosphatidyltransferase (EC 2.7.8.8). Genes: FHL15_008494 (A0A553HRG4)
  a CDP-1,2-diacyl-sn-glycerol + L-serine = a 1,2-diacyl-sn-glycero-3-phospho-L-serine + CMP + H(+) [RHEA:16913]
Step 2 of 2: phosphatidylserine decarboxylase (EC 4.1.1.65). Genes: PSD2 (FHL15_007107, A0A553HVM8), PSD1 (FHL15_005852, A0A553HZ97)
  a 1,2-diacyl-sn-glycero-3-phospho-L-serine + H(+) = a 1,2-diacyl-sn-glycero-3-phosphoethanolamine + CO2 [RHEA:20828]

Not placed at a step:
Other members. Genes: FHL15_008801 (A0A553HQL9)

Pathway: phosphatidylethanolamine biosynthesis (phospholipid metabolism) in Xylaria flabelliformis.
